MapMan bin: Cell cycle organisation > mitosis and meiosis > meiotic recombination > meiotic crossover > class II interference-insensitive crossover pathway > Holliday junction resolvase (GEN1)
Species: Populus trichocarpa
Database: MapMan bin assignment (PLAZA 5.0)
Identifier: 13.3.5.5.2.3
Parent bin: Cell cycle organisation > mitosis and meiosis > meiotic recombination > meiotic crossover > class II interference-insensitive crossover pathway

Genes assigned to this bin (1):
- LOC7464906 (flap endonuclease GEN-like 1)
